Riboflavin metabolism - Polynucleobacter antarcticus
KEGG pathway pani00740
Organism: Polynucleobacter antarcticus (Prokaryotes > Bacteria > Betaproteobacteria > Polynucleobacter)
Genes are placed on KEGG's reference pathway by orthology. The organism may not use every step.
Only part of this genome's gene assignments is listed here.
Class: Metabolism > Metabolism of cofactors and vitamins

[Reactions]
* GTP => 2,5-Diamino-6-(5-phospho-D-ribosylamino)pyrimidin-4(3H)-one. GTP + 4 H2O <=> Formate + 2,5-Diamino-6-(5-phospho-D-ribosylamino)pyrimidin-4(3H)-one + 2 Orthophosphate (R00425, EC 3.5.4.25). Catalysed by GTP cyclohydrolase II: ribA (DCO16_03240); 3,4-dihydroxy 2-butanone 4-phosphate synthase / GTP cyclohydrolase II: ribB (DCO16_01285).
* 2,5-Diamino-6-(5-phospho-D-ribosylamino)pyrimidin-4(3H)-one => 5-Amino-6-(5'-phosphoribosylamino)uracil. 2,5-Diamino-6-(5-phospho-D-ribosylamino)pyrimidin-4(3H)-one + H2O <=> 5-Amino-6-(5'-phosphoribosylamino)uracil + Ammonia (R03459, EC 3.5.4.26). Catalysed by diaminohydroxyphosphoribosylaminopyrimidine deaminase / 5-amino-6-(5-phosphoribosylamino)uracil reductase: ribD (DCO16_01310).
* 5-Amino-6-(5'-phosphoribosylamino)uracil => 5-Amino-6-(5'-phospho-D-ribitylamino)uracil. 5-Amino-6-(5'-phospho-D-ribitylamino)uracil + NADP+ <=> 5-Amino-6-(5'-phosphoribosylamino)uracil + NADPH + H+ (R03458, EC 1.1.1.193). Catalysed by diaminohydroxyphosphoribosylaminopyrimidine deaminase / 5-amino-6-(5-phosphoribosylamino)uracil reductase: ribD.
* D-Ribulose 5-phosphate => L-3,4-Dihydroxybutan-2-one 4-phosphate. D-Ribulose 5-phosphate <=> L-3,4-Dihydroxybutan-2-one 4-phosphate + Formate (R07281, EC 4.1.99.12). Catalysed by 3,4-dihydroxy 2-butanone 4-phosphate synthase / GTP cyclohydrolase II: ribB.
* Riboflavin => FMN. ATP + Riboflavin <=> ADP + FMN (R00549, EC 2.7.1.26). Catalysed by riboflavin kinase / FMN adenylyltransferase: DCO16_09425.
* FMN => FAD. ATP + FMN <=> Diphosphate + FAD (R00161, EC 2.7.7.2). Catalysed by riboflavin kinase / FMN adenylyltransferase: DCO16_09425.
